Prephenate biosynthesis in Actinomycetospora corticicola

Class: Metabolic intermediate biosynthesis. Proteins placed by automatic annotation (unreviewed entries).

Other members. Genes: BJ983_001754 (A0A7Y9DUB3)
